A KEGG organism pathway
Organism: Hyphococcus formosus (Prokaryotes > Bacteria > Alphaproteobacteria > Hyphococcus)
Projected from a reference pathway through KEGG orthologs, so not all of it need apply to this organism.
Only part of this genome's gene assignments is listed here.

Reactions
* 7-Methyl-3-oxo-6-octenoyl-CoA => 5-Methylhex-4-enoyl-CoA. 7-Methyl-3-oxo-6-octenoyl-CoA + CoA <=> 5-Methylhex-4-enoyl-CoA + Acetyl-CoA (R08091, EC 2.3.1.16). Catalysed by acetyl-CoA acyltransferase: ABFZ83_09660.
* (2E)-5-Methylhexa-2,4-dienoyl-CoA => 3-Hydroxy-5-methylhex-4-enoyl-CoA. (2E)-5-Methylhexa-2,4-dienoyl-CoA + H2O <=> 3-Hydroxy-5-methylhex-4-enoyl-CoA (R08093, EC 4.2.1.17). Catalysed by 3-hydroxyacyl-CoA dehydrogenase / enoyl-CoA hydratase / 3-hydroxybutyryl-CoA epimerase: ABFZ83_05200.
* 3-Hydroxy-5-methylhex-4-enoyl-CoA => 5-Methyl-3-oxo-4-hexenoyl-CoA. 3-Hydroxy-5-methylhex-4-enoyl-CoA + NAD+ <=> 5-Methyl-3-oxo-4-hexenoyl-CoA + NADH + H+ (R08094, EC 1.1.1.35). Catalysed by 3-hydroxyacyl-CoA dehydrogenase / enoyl-CoA hydratase / 3-hydroxybutyryl-CoA epimerase: ABFZ83_05200.
* 5-Methyl-3-oxo-4-hexenoyl-CoA => 3-Methylcrotonyl-CoA. 5-Methyl-3-oxo-4-hexenoyl-CoA + CoA <=> 3-Methylcrotonyl-CoA + Acetyl-CoA (R08095, EC 2.3.1.16). Catalysed by acetyl-CoA acyltransferase: ABFZ83_09660.
* cis-2-Methyl-5-isopropylhexa-2,5-dienoyl-CoA => 3-Hydroxy-2,6-dimethyl-5-methylene-heptanoyl-CoA. cis-2-Methyl-5-isopropylhexa-2,5-dienoyl-CoA + H2O <=> 3-Hydroxy-2,6-dimethyl-5-methylene-heptanoyl-CoA (R06411, EC 4.2.1.17). Catalysed by 3-hydroxyacyl-CoA dehydrogenase / enoyl-CoA hydratase / 3-hydroxybutyryl-CoA epimerase: ABFZ83_05200.
* trans-2-Methyl-5-isopropylhexa-2,5-dienoyl-CoA => 3-Hydroxy-2,6-dimethyl-5-methylene-heptanoyl-CoA. trans-2-Methyl-5-isopropylhexa-2,5-dienoyl-CoA + H2O <=> 3-Hydroxy-2,6-dimethyl-5-methylene-heptanoyl-CoA (R06412, EC 4.2.1.17). Catalysed by 3-hydroxyacyl-CoA dehydrogenase / enoyl-CoA hydratase / 3-hydroxybutyryl-CoA epimerase: ABFZ83_05200.

The pathway described above: Pinene, camphor and geraniol degradation - Hyphococcus formosus
KEGG pathway hfo00907
Class: Metabolism > Metabolism of terpenoids and polyketides
